AGORA2 Lachnospiraceae nov ERR1022478: Heme synthesis
Organism: Lachnospiraceae nov ERR1022478
5 reactions and 4 genes.
Reactions are grouped by the subsystem they have in other AGORA2 strains.

1. Coproporphyrinogen Oxidase (O2 Required), EC 1.3.3.3
   Coproporphyrinogen III + 2 H+ + O2 -> 2 CO2 + 2 H2O + Protoporphyrinogen IX  (cytoplasm)
   Genes: ERR1022478.contigs.RAST.CDS.835
   Rhea 18260; KEGG R03220; MetaNetX MNXR96880

2. glutamate-1-semialdehyde aminotransferase, EC 5.4.3.8
   L-Glutamate 1-semialdehyde <-> 5-Amino-4-oxopentanoate  (cytoplasm)
   Genes: ERR1022478.contigs.RAST.CDS.1244
   MetaNetX MNXR2422

3. Porphobilinogen Synthase, EC 4.2.1.24
   2 5-Amino-4-oxopentanoate -> 2 H2O + H+ + Porphobilinogen  (cytoplasm)
   Genes: ERR1022478.contigs.RAST.CDS.1263
   Rhea 24067; KEGG R00036; MetaNetX MNXR103095

4. Hydroxymethylbilane Synthase, EC 2.5.1.61, 4.3.1.8
   H2O + 4 Porphobilinogen -> Hydroxymethylbilane + 4 Ammonium  (cytoplasm)
   Genes: ERR1022478.contigs.RAST.CDS.1248
   Rhea 13188; KEGG R00084; MetaNetX MNXR100658

5. Uroporphyrinogen-Iii Synthase, EC 4.2.1.75
   Hydroxymethylbilane -> H2O + Uroporphyrinogen III  (cytoplasm)
   KEGG R03165; MetaNetX MNXR105139

Genes: ERR1022478.contigs.RAST.CDS.835, ERR1022478.contigs.RAST.CDS.1244, ERR1022478.contigs.RAST.CDS.1248, ERR1022478.contigs.RAST.CDS.1263